Pathway: Fanconi anemia pathway - Vanderwaltozyma polyspora
KEGG pathway vpo03460
Organism: Vanderwaltozyma polyspora (Eukaryotes > Fungi > Ascomycetes > Saccharomycetes)
Genes are placed on KEGG's reference pathway by orthology. The organism may not use every step.
Class: Genetic Information Processing > Replication and repair

[Interactions and regulation (reference wiring, genes placed by orthology)]
  The complex of Kpol_1018p31 [BLM] + Kpol_1007p13 [NCE4] + Kpol_340p7 [TOP3] binds Kpol_1025p37 [RFA1]/Kpol_167p3 [RFA2].

[Genes]
  Kpol_1036p21: hypothetical protein [K11511]
  Kpol_359p10: hypothetical protein [K11137]
  Kpol_1036p22: hypothetical protein [K15361]
  Kpol_1018p90: hypothetical protein [K04482]
  Kpol_1043p22: hypothetical protein [K08734]
  Kpol_1020p35: hypothetical protein [K10858]
  Kpol_367p9: hypothetical protein [K03515; EC 2.7.7.-]
  Kpol_1013p17: hypothetical protein [K02350; EC 2.7.7.7]
  Kpol_1020p36: hypothetical protein [K03508; EC 2.7.7.7]
  Kpol_1069p17: hypothetical protein [K03509; EC 2.7.7.7]
  Kpol_1007p13: hypothetical protein [K15364]
  Kpol_340p7: hypothetical protein [K03165; EC 5.6.2.1]
  Kpol_1018p31: hypothetical protein [K10901; EC 5.6.2.4]
  Kpol_1025p37: hypothetical protein [K07466]
  Kpol_167p3: hypothetical protein [K10739]
  Kpol_440p9: hypothetical protein [K08991; EC 3.1.22.-]
  Kpol_1007p11: hypothetical protein [K10848; EC 3.1.-.-]
  Kpol_309p8: hypothetical protein [K10849]
  Kpol_223p3: hypothetical protein [K15078; EC 3.6.1.-]
  Kpol_1036p73: hypothetical protein [K15079]
